Aminoacyl-tRNA biosynthesis - Myroides odoratus
KEGG pathway moa00970
Organism: Myroides odoratus (Prokaryotes > Bacteria > Bacteroidota > Myroides)
The steps and any description are KEGG's general ones. This genome's genes are matched to them by orthology.
Class: Genetic Information Processing > Translation

Reactions:
* L-Tyrosine => L-Tyrosyl-tRNA(Tyr). ATP + L-Tyrosine + tRNA(Tyr) <=> AMP + Diphosphate + L-Tyrosyl-tRNA(Tyr) (R02918, EC 6.1.1.1). Catalysed by tyrosyl-tRNA synthetase: I6I89_00120.
* L-Alanine => L-Alanyl-tRNA. ATP + L-Alanine + tRNA(Ala) <=> AMP + Diphosphate + L-Alanyl-tRNA (R03038, EC 6.1.1.7). Catalysed by alanyl-tRNA synthetase: alaS (I6I89_00505).
* L-Arginine => L-Arginyl-tRNA(Arg). ATP + L-Arginine + tRNA(Arg) <=> AMP + Diphosphate + L-Arginyl-tRNA(Arg) (R03646, EC 6.1.1.19). Catalysed by arginyl-tRNA synthetase: I6I89_11630.
* L-Asparagine => L-Asparaginyl-tRNA(Asn). ATP + L-Asparagine + tRNA(Asn) <=> AMP + Diphosphate + L-Asparaginyl-tRNA(Asn) (R03648, EC 6.1.1.22). Catalysed by asparaginyl-tRNA synthetase: asnS (I6I89_14290).
* L-Cysteine => L-Cysteinyl-tRNA(Cys). ATP + L-Cysteine + tRNA(Cys) <=> AMP + Diphosphate + L-Cysteinyl-tRNA(Cys) (R03650, EC 6.1.1.16). Catalysed by cysteinyl-tRNA synthetase: I6I89_05425.
* L-Glutamine => Glutaminyl-tRNA. ATP + L-Glutamine + tRNA(Gln) <=> AMP + Diphosphate + Glutaminyl-tRNA (R03652, EC 6.1.1.18). Catalysed by glutaminyl-tRNA synthetase: I6I89_16860.
* Glycine => Glycyl-tRNA(Gly). ATP + Glycine + tRNA(Gly) <=> AMP + Diphosphate + Glycyl-tRNA(Gly) (R03654, EC 6.1.1.14). Catalysed by glycyl-tRNA synthetase: I6I89_17725.
* L-Histidine => L-Histidyl-tRNA(His). ATP + L-Histidine + tRNA(His) <=> AMP + Diphosphate + L-Histidyl-tRNA(His) (R03655, EC 6.1.1.21). Catalysed by histidyl-tRNA synthetase: I6I89_12370.
* L-Isoleucine => L-Isoleucyl-tRNA(Ile). ATP + L-Isoleucine + tRNA(Ile) <=> AMP + Diphosphate + L-Isoleucyl-tRNA(Ile) (R03656, EC 6.1.1.5). Catalysed by isoleucyl-tRNA synthetase: I6I89_16190.
* L-Leucine => L-Leucyl-tRNA. ATP + L-Leucine + tRNA(Leu) <=> AMP + Diphosphate + L-Leucyl-tRNA (R03657, EC 6.1.1.4). Catalysed by leucyl-tRNA synthetase: I6I89_14230.
* L-Lysine => L-Lysyl-tRNA. ATP + L-Lysine + tRNA(Lys) <=> AMP + Diphosphate + L-Lysyl-tRNA (R03658, EC 6.1.1.6). Catalysed by lysyl-tRNA synthetase, class II: lysS (I6I89_00315).
* L-Methionine => L-Methionyl-tRNA. ATP + L-Methionine + tRNA(Met) <=> AMP + Diphosphate + L-Methionyl-tRNA (R03659, EC 6.1.1.10). Catalysed by methionyl-tRNA synthetase: metG (I6I89_16060).
* L-Methionyl-tRNA + 10-Formyltetrahydrofolate <=> Tetrahydrofolate + N-Formylmethionyl-tRNA (R03940, EC 2.1.2.9). Catalysed by methionyl-tRNA formyltransferase: I6I89_04310.
* L-Phenylalanine => L-Phenylalanyl-tRNA(Phe). ATP + L-Phenylalanine + tRNA(Phe) <=> AMP + Diphosphate + L-Phenylalanyl-tRNA(Phe) (R03660, EC 6.1.1.20). Catalysed by phenylalanyl-tRNA synthetase alpha chain: I6I89_05890, pheS (I6I89_17140); phenylalanyl-tRNA synthetase beta chain: I6I89_05195.
* L-Proline => L-Prolyl-tRNA(Pro). ATP + L-Proline + tRNA(Pro) <=> AMP + Diphosphate + L-Prolyl-tRNA(Pro) (R03661, EC 6.1.1.15). Catalysed by prolyl-tRNA synthetase: I6I89_01215.
* L-Serine => L-Seryl-tRNA(Ser). ATP + L-Serine + tRNA(Ser) <=> AMP + Diphosphate + L-Seryl-tRNA(Ser) (R03662, EC 6.1.1.11). Catalysed by seryl-tRNA synthetase: serS (I6I89_17310).
* L-Threonine => L-Threonyl-tRNA(Thr). ATP + L-Threonine + tRNA(Thr) <=> AMP + Diphosphate + L-Threonyl-tRNA(Thr) (R03663, EC 6.1.1.3). Catalysed by threonyl-tRNA synthetase: thrS (I6I89_10800).
* L-Tryptophan => L-Tryptophanyl-tRNA(Trp). ATP + L-Tryptophan + tRNA(Trp) <=> AMP + Diphosphate + L-Tryptophanyl-tRNA(Trp) (R03664, EC 6.1.1.2). Catalysed by tryptophanyl-tRNA synthetase: trpS (I6I89_16425).
* L-Valine => L-Valyl-tRNA(Val). ATP + L-Valine + tRNA(Val) <=> AMP + Diphosphate + L-Valyl-tRNA(Val) (R03665, EC 6.1.1.9). Catalysed by valyl-tRNA synthetase: I6I89_02285.
* L-Aspartate => L-Aspartyl-tRNA(Asp). tRNA(Asp) + L-Aspartate + ATP <=> L-Aspartyl-tRNA(Asp) + Diphosphate + AMP (R05577, EC 6.1.1.12). Catalysed by aspartyl-tRNA synthetase: aspS (I6I89_17405).
* L-Glutamate => L-Glutamyl-tRNA(Glu). tRNA(Glu) + L-Glutamate + ATP <=> L-Glutamyl-tRNA(Glu) + Diphosphate + AMP (R05578, EC 6.1.1.17). Catalysed by glutamyl-tRNA synthetase: I6I89_16810.
* L-Serine => L-Seryl-tRNA(Sec). ATP + L-Serine + tRNA(Sec) <=> AMP + Diphosphate + L-Seryl-tRNA(Sec) (R08218, EC 6.1.1.11). Catalysed by seryl-tRNA synthetase: serS.

Other genes on the map:
* I6I89_01110: tRNA-Ala [K14218]
* I6I89_01400: tRNA-Ala [K14218]
* I6I89_11975: tRNA-Ala [K14218]
* I6I89_12790: tRNA-Ala [K14218]
* I6I89_17355: tRNA-Ala [K14218]
* I6I89_17920: tRNA-Ala [K14218]
* I6I89_11255: tRNA-Ala [K14218]
* I6I89_12615: tRNA-Arg [K14219]
* I6I89_02540: tRNA-Arg [K14219]
* I6I89_02550: tRNA-Arg [K14219]
* I6I89_00260: tRNA-Arg [K14219]
* I6I89_03910: tRNA-Arg [K14219]
* I6I89_15520: tRNA-Asn [K14220]
* I6I89_15525: tRNA-Asn [K14220]
* I6I89_17320: tRNA-Asn [K14220]
* I6I89_15100: tRNA-Asp [K14221]
* I6I89_15105: tRNA-Asp [K14221]
* I6I89_16870: tRNA-Cys [K14222]
* I6I89_10540: tRNA-OTHER [K14222]
* I6I89_17765: tRNA-Gln [K14223]
* I6I89_17770: tRNA-Gln [K14223]
* I6I89_01220: tRNA-Glu [K14224]
* I6I89_01225: tRNA-Glu [K14224]
* I6I89_01230: tRNA-Glu [K14224]
* I6I89_01235: tRNA-Glu [K14224]
* I6I89_01240: tRNA-Glu [K14224]
* I6I89_01245: tRNA-Glu [K14224]
* I6I89_13920: tRNA-Gly [K14225]
* I6I89_00005: tRNA-Gly [K14225]
* I6I89_00010: tRNA-Gly [K14225]
* I6I89_18415: tRNA-Gly [K14225]
* I6I89_18420: tRNA-Gly [K14225]
* I6I89_18425: tRNA-Gly [K14225]
* I6I89_13945: tRNA-Gly [K14225]
* I6I89_09215: tRNA-His [K14226]
* I6I89_09220: tRNA-His [K14226]
* I6I89_09225: tRNA-His [K14226]
* I6I89_01105: tRNA-Ile [K14227]
* I6I89_01395: tRNA-Ile [K14227]
* I6I89_11980: tRNA-Ile [K14227]
* I6I89_12795: tRNA-Ile [K14227]
* I6I89_17350: tRNA-Ile [K14227]
* I6I89_17915: tRNA-Ile [K14227]
* I6I89_17380: tRNA-Leu [K14228]
* I6I89_01535: tRNA-Leu [K14228]
* I6I89_13925: tRNA-Leu [K14228]
* I6I89_13950: tRNA-Leu [K14228]
* I6I89_13960: tRNA-Leu [K14228]
* I6I89_14985: tRNA-Leu [K14228]
* I6I89_01510: tRNA-Lys [K14229]
* I6I89_01515: tRNA-Lys [K14229]
* I6I89_01520: tRNA-Lys [K14229]
* I6I89_01525: tRNA-Lys [K14229]
* I6I89_01530: tRNA-Lys [K14229]
* I6I89_00425: tRNA-Met [K14230]
* I6I89_00455: tRNA-Met [K14230]
* I6I89_04285: tRNA-Met [K14230]
* I6I89_14560: tRNA-Ile [K14230]
* I6I89_14565: tRNA-Ile [K14230]
* I6I89_15695: tRNA-Met [K14230]
* I6I89_13810: tRNA-Phe [K14231]
* I6I89_13815: tRNA-Phe [K14231]
* I6I89_13820: tRNA-Phe [K14231]
* I6I89_08115: tRNA-Pro [K14232]
* I6I89_12620: tRNA-Pro [K14232]
* I6I89_16875: tRNA-Pro [K14232]
* I6I89_05440: tRNA-Ser [K14233]
* I6I89_15325: tRNA-Ser [K14233]
* I6I89_08110: tRNA-Ser [K14233]
* I6I89_12625: tRNA-Ser [K14233]
* I6I89_10845: tRNA-Ser [K14233]
* I6I89_11905: tRNA-Ser [K14233]
* I6I89_00660: tRNA-Thr [K14234]
* I6I89_02190: tRNA-Thr [K14234]
* I6I89_02195: tRNA-Thr [K14234]
* I6I89_02200: tRNA-Thr [K14234]
* I6I89_02205: tRNA-Thr [K14234]
* I6I89_02210: tRNA-Thr [K14234]
* I6I89_00670: tRNA-Thr [K14234]
* I6I89_00680: tRNA-Trp [K14235]
* I6I89_14605: tRNA-Trp [K14235]
* I6I89_00665: tRNA-Tyr [K14236]
* I6I89_10525: tRNA-Tyr [K14236]
* I6I89_10530: tRNA-Tyr [K14236]
* I6I89_10535: tRNA-Tyr [K14236]
* I6I89_11665: tRNA-Val [K14237]
* I6I89_11645: tRNA-Val [K14237]
* I6I89_11650: tRNA-Val [K14237]
* I6I89_11655: tRNA-Val [K14237]
* I6I89_11660: tRNA-Val [K14237]
